Peptidoglycan biosynthesis in Hymenobacter fodinae

Class: Cell wall biogenesis. Proteins placed by automatic annotation (unreviewed entries).

Member: D-alanine--D-alanine ligase (EC 6.3.2.4). Genes: ddl (EU556_11480, A0A4Z0P7H6)
  2 D-alanine + ATP = D-alanyl-D-alanine + ADP + phosphate + H(+) [RHEA:11224]
Member: UDP-N-acetylmuramate dehydrogenase (EC 1.3.1.98). Genes: murB (EU556_14885, A0A4Z0P3A7)
  UDP-N-acetyl-alpha-D-muramate + NADP(+) = UDP-N-acetyl-3-O-(1-carboxyvinyl)-alpha-D-glucosamine + NADPH + H(+) [RHEA:12248]
Member: glutamate racemase (EC 5.1.1.3). Genes: murI (EU556_16250, A0A4Z0P404)
  L-glutamate = D-glutamate [RHEA:12813]
Member: UDP-N-acetylmuramoyl-L-alanine--D-glutamate ligase (EC 6.3.2.9). Genes: murD (EU556_10910, A0A4Z0P8D7)
  UDP-N-acetyl-alpha-D-muramoyl-L-alanine + D-glutamate + ATP = UDP-N-acetyl-alpha-D-muramoyl-L-alanyl-D-glutamate + ADP + phosphate + H(+) [RHEA:16429]
Member: UDP-N-acetylglucosamine 1-carboxyvinyltransferase (EC 2.5.1.7). Genes: murA (EU556_22575, A0A4Z0NZC6)
  phosphoenolpyruvate + UDP-N-acetyl-alpha-D-glucosamine = UDP-N-acetyl-3-O-(1-carboxyvinyl)-alpha-D-glucosamine + phosphate [RHEA:18681]
Member: UDP-N-acetylmuramate--L-alanine ligase (EC 6.3.2.8). Genes: murC (EU556_10925, A0A4Z0P8E8)
  UDP-N-acetyl-alpha-D-muramate + L-alanine + ATP = UDP-N-acetyl-alpha-D-muramoyl-L-alanine + ADP + phosphate + H(+) [RHEA:23372]
Member: UDP-N-acetylmuramoyl-L-alanyl-D-glutamate--2,6-diaminopimelate ligase (EC 6.3.2.13). Genes: murE (EU556_10900, A0A4Z0P977)
  UDP-N-acetyl-alpha-D-muramoyl-L-alanyl-D-glutamate + meso-2,6-diaminopimelate + ATP = UDP-N-acetyl-alpha-D-muramoyl-L-alanyl-gamma-D-glutamyl-meso-2,6-diaminopimelate + ADP + phosphate + H(+) [RHEA:23676]
Member: peptidoglycan glycosyltransferase (EC 2.4.99.28). Genes: mtgA (EU556_20530, A0A4Z0NZZ4)
  [GlcNAc-(1->4)-Mur2Ac(oyl-L-Ala-gamma-D-Glu-L-Lys-D-Ala-D-Ala)](n)-di-trans,octa-cis-undecaprenyl diphosphate + beta-D-GlcNAc-(1->4)-Mur2Ac(oyl-L-Ala-gamma-D-Glu-L-Lys-D-Ala-D-Ala)-di-trans,octa-cis-undecaprenyl diphosphate = [GlcNAc-(1->4)-Mur2Ac(oyl-L-Ala-gamma-D-Glu-L-Lys-D-Ala-D-Ala)](n+1)-di-trans,octa-cis-undecaprenyl diphosphate + di-trans,octa-cis-undecaprenyl diphosphate + H(+) [RHEA:23708]
Member: UDP-N-acetylmuramoyl-tripeptide--D-alanyl-D-alanine ligase (EC 6.3.2.10). Genes: murF (EU556_02905, A0A4Z0PAZ3)
  D-alanyl-D-alanine + UDP-N-acetyl-alpha-D-muramoyl-L-alanyl-gamma-D-glutamyl-meso-2,6-diaminopimelate + ATP = UDP-N-acetyl-alpha-D-muramoyl-L-alanyl-gamma-D-glutamyl-meso-2,6-diaminopimeloyl-D-alanyl-D-alanine + ADP + phosphate + H(+) [RHEA:28374]
Member: phospho-N-acetylmuramoyl-pentapeptide-transferase (EC 2.7.8.13). Genes: mraY (EU556_10905, A0A4Z0P731)
  UDP-N-acetyl-alpha-D-muramoyl-L-alanyl-gamma-D-glutamyl-meso-2,6-diaminopimeloyl-D-alanyl-D-alanine + di-trans,octa-cis-undecaprenyl phosphate = di-trans,octa-cis-undecaprenyl diphospho-N-acetyl-alpha-D-muramoyl-L-alanyl-D-glutamyl-meso-2,6-diaminopimeloyl-D-alanyl-D-alanine + UMP [RHEA:28386]
Member: undecaprenyldiphospho-muramoylpentapeptide beta-N-acetylglucosaminyltransferase (EC 2.4.1.227). Genes: murG (EU556_10920, A0A4Z0P9U0)
  di-trans,octa-cis-undecaprenyl diphospho-N-acetyl-alpha-D-muramoyl-L-alanyl-D-glutamyl-meso-2,6-diaminopimeloyl-D-alanyl-D-alanine + UDP-N-acetyl-alpha-D-glucosamine = di-trans,octa-cis-undecaprenyl diphospho-[N-acetyl-alpha-D-glucosaminyl-(1->4)]-N-acetyl-alpha-D-muramoyl-L-alanyl-D-glutamyl-meso-2,6-diaminopimeloyl-D-alanyl-D-alanine + UDP + H(+) [RHEA:31227]
Other members. Genes: EU556_21390 (A0A4Z0P3G4), EU556_14375 (A0A4Z0P440), EU556_05760 (A0A4Z0PCX0)
